A KEGG organism pathway
Organism: Candidatus Nitrosopumilus koreensis (Prokaryotes > Archaea > Nitrososphaerota > Nitrosopumilus)
The steps and any description are KEGG's general ones. This genome's genes are matched to them by orthology.

Genes:
* NKOR_01430: mevalonate kinase [K00869; EC 2.7.1.36]
* NKOR_01940: superoxide dismutase [K04564; EC 1.15.1.1]
* NKOR_03740: superoxide dismutase [K04564; EC 1.15.1.1]

This pathway is Peroxisome - Candidatus Nitrosopumilus koreensis.
KEGG pathway nkr04146
Class: Cellular Processes > Transport and catabolism

Peroxisomes are essential organelles that play a key role in redox signalling and lipid homeostasis. They contribute to many crucial metabolic processes such as fatty acid oxidation, biosynthesis of ether lipids and free radical detoxification. The biogenesis of peroxisomes starts with the early peroxins PEX3, PEX16 and PEX19 and proceeds via several steps. The import of membrane proteins into peroxisomes needs PEX19 for recognition, targeting and insertion via docking at PEX3. Matrix proteins in the cytosol are recognized by peroxisomal targeting signals (PTS) and transported to the docking complex at the peroxisomal membrane. Peroxisomes' deficiencies lead to severe and often fatal inherited peroxisomal disorders (PD). PDs are usually classified in two groups. The first group is disorders of peroxisome biogenesis which include Zellweger syndrome, and the second group is single peroxisomal enzyme deficiencies.
